A KEGG organism pathway
Organism: Hyla sarda (Sardinian treefrog) (Eukaryotes > Animals > Amphibians > Anura)
The steps and any description are KEGG's general ones. This genome's genes are matched to them by orthology.
Only part of this genome's gene assignments is listed here.

Interactions and regulation (reference wiring, genes placed by orthology):
  TGFBR1 phosphorylates SMAD2/SMAD3.
  The complex of SH3KBP1 + SH3GL2/SH3GL3/SH3GLB1 + CBL binds PDGFRA group (PDGFRA, FGFR2, FGFR3, FGFR4, IGF1R).
  The complex of 130294354 [EPN] + EPS15L1 binds PDGFRA group.
  The complex of CLTB group (CLTB, CLTCL1, CLTC, 130360438 [CLTC]) + AP2A2 group (AP2A2, AP2A1, AP2B1, AP2M1, AP2S1) binds EHD2.
  CBL group (CBL, NEDD4, NEDD4L, ITCH) ubiquitinates PDGFRA group.
  The complex of GRK7 group (GRK7, GRK3, GRK5, GRK4, GRK6, 130367907 [GRK4_5_6]) + ARRB2/130358194 [ARRB] phosphorylates CXCR4.
  SRC phosphorylates CAV1 group (CAV1, CAV2, CAV3, 130291267 [CAV2], 130290671 [CAV3]).
  CHMP1A/CHMP1B binds CHMP2A/130294514 [CHMP2A].

Genes:
  PIP5K1B (130274634): 1-phosphatidylinositol-4-phosphate 5-kinase [K00889; EC 2.7.1.68]
  PIP5K1C (130368995): 1-phosphatidylinositol-4-phosphate 5-kinase [K00889; EC 2.7.1.68]
  GRK7 (130361454): rhodopsin kinase [K00909; EC 2.7.11.14]
  GRK3 (130281656): beta-adrenergic-receptor kinase [K00910; EC 2.7.11.15]
  PLD1 (130361761): phospholipase D1/2 [K01115; EC 3.1.4.4]
  DNM1 (130290713): dynamin 1/3 [K01528; EC 3.6.5.5]
  HRAS (130276989): GTPase HRas [K02833]
  130291864: heat shock 70 kDa protein-like [K03283]
  HSPA8 (130294603): heat shock cognate 71 kDa protein [K03283]
  CXCR4 (130284403): C-X-C chemokine receptor type 4 [K04189]
  PARD3 (130273144): partitioning defective protein 3 [K04237]
  PDGFRA (130356494): platelet-derived growth factor receptor alpha [K04363; EC 2.7.10.1]
  CDC42 (130294649): cell division control protein 42 [K04393]
  ARRB2 (130319070): beta-arrestin [K04439]
  130358194: beta-arrestin [K04439]
  SMAD2 (130294183): mothers against decapentaplegic homolog 2 [K04500]
  RHOA (130276213): Ras homolog gene family, member A [K04513]
  130291683: Ras homolog gene family, member A [K04513]
  RHOC (130356580): Ras homolog gene family, member A [K04513]
  CLTB (130369428): clathrin light chain B [K04645]
  CLTCL1 (130282903): clathrin heavy chain [K04646]
  CLTC (130355871): clathrin heavy chain [K04646]
  130360438: clathrin heavy chain [K04646]
  TGFBR1 (130273627): TGF-beta receptor type-1 [K04674; EC 2.7.11.30]
  CBL (130293653): E3 ubiquitin-protein ligase CBL [K04707; EC 2.3.2.27]
  IGF1R (130368329): insulin-like growth factor 1 receptor [K05087; EC 2.7.10.1]
  FGFR2 (130281949): fibroblast growth factor receptor 2 [K05093; EC 2.7.10.1]
  FGFR3 (130351067): fibroblast growth factor receptor 3 [K05094; EC 2.7.10.1]
  FGFR4 (130369444): fibroblast growth factor receptor 4 [K05095; EC 2.7.10.1]
  ITCH (130297045): E3 ubiquitin-protein ligase Itchy [K05632; EC 2.3.2.26]
  SRC (130297427): tyrosine-protein kinase Src [K05704; EC 2.7.10.2]
  GIT1 (130356894): G protein-coupled receptor kinase interactor 1 [K05737]
  ARPC5 (130282910): actin related protein 2/3 complex, subunit 5 [K05754]
  ARPC5L (130290428): actin related protein 2/3 complex, subunit 5 [K05754]
  ARPC4 (130275967): actin related protein 2/3 complex, subunit 4 [K05755]
  ARPC3 (130309751): actin related protein 2/3 complex, subunit 3 [K05756]
  ARPC1A (130284534): actin related protein 2/3 complex, subunit 1A/1B [K05757]
  ARPC1B (130284739): actin related protein 2/3 complex, subunit 1A/1B [K05757]
  PRKCI (130361754): atypical protein kinase C iota type [K06069; EC 2.7.11.13]
  PARD6G (130272664): partitioning defective protein 6 [K06093]
  PARD6B (130297038): partitioning defective protein 6 [K06093]
  CAV1 (130369106): caveolin 1 [K06278]
  RAB5A (130273343): Ras-related protein Rab-5A [K07887]
  130283894: Ras-related protein Rab-5B [K07888]
  RAB5B (130358706): Ras-related protein Rab-5B [K07888]
  RAB5C (130297019): Ras-related protein Rab-5C [K07889]
  RAB7A (130276033): Ras-related protein Rab-7A [K07897; EC 3.6.5.2]
  RAB8A (130368896): Ras-related protein Rab-8A [K07901]
  RAB10 (130346561): Ras-related protein Rab-10 [K07903]
  RAB11A (130368283): Ras-related protein Rab-11A [K07904]
  ARF1 (130272810): ADP-ribosylation factor 1/2 [K07937]
  130297025: ADP-ribosylation factor 1/2 [K07937]
  ARF3 (130358672): ADP-ribosylation factor 3 [K07938]
  ARF4 (130275868): ADP-ribosylation factor 4 [K07939]
  130290640: ADP-ribosylation factor 6 [K07941]
  ARF6 (130295923): ADP-ribosylation factor 6 [K07941]
  GRK5 (130281549): G protein-coupled receptor kinase [K08291; EC 2.7.11.16]
  GRK4 (130352708): G protein-coupled receptor kinase [K08291; EC 2.7.11.16]
  130367907: G protein-coupled receptor kinase [K08291; EC 2.7.11.16]
  GRK6 (130369591): G protein-coupled receptor kinase [K08291; EC 2.7.11.16]
  DNAJC6 (130283399): DnaJ homolog subfamily C member 6 [K09526]
  CAPZA1 (130356577): F-actin-capping protein subunit alpha [K10364]
  CAPZA2 (130369103): F-actin-capping protein subunit alpha [K10364]
  CAPZB (130293402): F-actin-capping protein subunit beta [K10365]
  KIF5B (130274523): kinesin family member 5 (plus-end-directed kinesin ATPase) [K10396; EC 5.6.1.3]
  KIF5C (130285543): kinesin family member 5 (plus-end-directed kinesin ATPase) [K10396; EC 5.6.1.3]
  KIF5A (130358781): kinesin family member 5 (plus-end-directed kinesin ATPase) [K10396; EC 5.6.1.3]
  NEDD4 (130368561): E3 ubiquitin-protein ligase NEDD4 [K10591; EC 2.3.2.26]
  SH3GL2 (130273242): endophilin-A [K11247]
  SH3GL3 (130368462): endophilin-A [K11247]
  SH3GLB1 (130275346): endophilin-B1 [K11248]
  AP2A2 (130276910): AP-2 complex subunit alpha [K11824]
  AP2A1 (130294506): AP-2 complex subunit alpha [K11824]
  AP2B1 (130355903): AP-2 complex subunit beta-1 [K11825]
  AP2M1 (130361920): AP-2 complex subunit mu-1 [K11826]
  AP2S1 (130290863): AP-2 complex subunit sigma-1 [K11827]
  STAMBP (130368020): STAM-binding protein [K11866; EC 3.4.19.12]
  HGS (130297444): hepatocyte growth factor-regulated tyrosine kinase substrate [K12182]
  TSG101 (130277287): ESCRT-I complex subunit TSG101 [K12183]
  VPS28 (130322572): ESCRT-I complex subunit VPS28 [K12184]
  VPS37A (130356824): ESCRT-I complex subunit VPS37 [K12185]
  SNF8 (130296647): ESCRT-II complex subunit VPS22 [K12188]
  VPS25 (130296919): ESCRT-II complex subunit VPS25 [K12189]
  VPS36 (130358581): ESCRT-II complex subunit VPS36 [K12190]
  CHMP2A (130293590): charged multivesicular body protein 2A [K12191]
  130294514: charged multivesicular body protein 2A [K12191]
  CHMP1A (130276521): charged multivesicular body protein 1 [K12197]
  CHMP1B (130291725): charged multivesicular body protein 1 [K12197]
  130273683: charged multivesicular body protein 5 [K12198]
  EHD2 (130291311): EH domain-containing protein 2 [K12469]
  SH3KBP1 (130356675): SH3 domain-containing kinase-binding protein 1 [K12470]
  130294354: epsin [K12471]
  EPS15L1 (130270142): epidermal growth factor receptor substrate 15 [K12472]
  EHD4 (130294996): EH domain-containing protein 4 [K12477]
  VPS45 (130295557): vacuolar protein sorting-associated protein 45 [K12479]
  RABEP1 (130355756): Rab GTPase-binding effector protein 1 [K12480]
  EHD1 (130276962): EH domain-containing protein 1 [K12483]
  GIT2 (130281537): G protein-coupled receptor kinase interactor 2 [K12487]
  ASAP1 (130274438): Arf-GAP with SH3 domain, ANK repeat and PH domain-containing protein [K12488]
  130297087: Arf-GAP with SH3 domain, ANK repeat and PH domain-containing protein [K12488]
  ASAP2 (130361316): Arf-GAP with SH3 domain, ANK repeat and PH domain-containing protein [K12488]
  ACAP3 (130294651): Arf-GAP with coiled-coil, ANK repeat and PH domain-containing protein [K12489]
  ACAP2 (130361824): Arf-GAP with coiled-coil, ANK repeat and PH domain-containing protein [K12489]
  ARFGAP1 (130296885): ADP-ribosylation factor GTPase-activating protein 1 [K12492]
  ARFGAP2 (130276725): ADP-ribosylation factor GTPase-activating protein 2/3 [K12493]
  IQSEC3 (130267709): IQ motif and SEC7 domain-containing protein [K12495]
  IQSEC1 (130275788): IQ motif and SEC7 domain-containing protein [K12495]
  IQSEC2 (130291854): IQ motif and SEC7 domain-containing protein [K12495]
  130291267: caveolin 2 [K12958]
  CAV2 (130366980): caveolin 2 [K12958]
  CAV3 (130277619): caveolin 3 [K12959]
  130290671: caveolin 3 [K12959]
  NEDD4L (130294576): E3 ubiquitin-protein ligase NEDD4-like [K13305; EC 2.3.2.26]
  ACTR2 (130362857): actin-related protein 2 [K17260]
  SNX4 (130284974): sorting nexin-4 [K17919]
  CYTH3 (130285256): cytohesin [K18441]
  CYTH2 (130293319): cytohesin [K18441]
  CYTH1 (130297425): cytohesin [K18441]
  ARFGEF1 (130274153): brefeldin A-inhibited guanine nucleotide-exchange protein [K18442]
  GBF1 (130282381): Golgi-specific brefeldin A-resistance guanine nucleotide exchange factor 1 [K18443]
  WASHC5 (130274416): WASH complex subunit 5 [K18464]
  WASHC4 (130369353): WASH complex subunit 4 [K18465]
  VPS26A (130282263): vacuolar protein sorting-associated protein 26A/B [K18466]
  VPS26B (130293564): vacuolar protein sorting-associated protein 26A/B [K18466]
  VPS29 (130284980): vacuolar protein sorting-associated protein 29 [K18467]
  VPS35 (130276397): vacuolar protein sorting-associated protein 35 [K18468]
  ACTR3 (130285103): actin-related protein 3 [K18584]
  SPART (130358547): spartin [K19366]
  SPG21 (130368303): maspardin [K19367]
  130276468: vacuolar protein sorting-associated protein IST1 [K19476]
  DNM2 (130367767): dynamin 2 [K23484; EC 3.6.5.5]
  SMAD3 (130368270): mothers against decapentaplegic homolog 3 [K23605]
  WASL (130369067): neural Wiskott-Aldrich syndrome protein [K23612]

Name of this pathway: Endocytosis - Hyla sarda (Sardinian treefrog)
KEGG pathway hsq04144
Class: Cellular Processes > Transport and catabolism
